Pathway: Steroid biosynthesis - Pomacea canaliculata (golden apple snail)
KEGG pathway pcan00100
Organism: Pomacea canaliculata (golden apple snail) (Eukaryotes > Animals > other Protostomes > Mollusks)
The steps and any description are KEGG's general ones. This genome's genes are matched to them by orthology.
Class: Metabolism > Lipid metabolism

Cholesterol biosynthesis, FPP => cholesterol (module M00101, partly present)
1) trans,trans-Farnesyl diphosphate => Presqualene diphosphate. 2 trans,trans-Farnesyl diphosphate <=> Diphosphate + Presqualene diphosphate (R00702, EC 2.5.1.21). Catalysed by farnesyl-diphosphate farnesyltransferase: 112562354.
2) Presqualene diphosphate => Squalene. Presqualene diphosphate + NADPH + H+ <=> Diphosphate + Squalene + NADP+ (R02872, EC 2.5.1.21). Catalysed by farnesyl-diphosphate farnesyltransferase: 112562354.
3) Squalene => (S)-2,3-Epoxysqualene. Squalene + Oxygen + [Reduced NADPH---hemoprotein reductase] <=> (S)-2,3-Epoxysqualene + [Oxidized NADPH---hemoprotein reductase] + H2O (R02874, EC 1.14.14.17). Catalysed by squalene monooxygenase: 112573399.
4) (S)-2,3-Epoxysqualene => Lanosterol. Reaction R03199. No gene is listed for this step.
5) Lanosterol => 4,4-Dimethyl-5alpha-cholesta-8,14,24-trien-3beta-ol. Lanosterol + 3 [Reduced NADPH---hemoprotein reductase] + 3 Oxygen <=> 4,4-Dimethyl-5alpha-cholesta-8,14,24-trien-3beta-ol + Formate + 3 [Oxidized NADPH---hemoprotein reductase] + 4 H2O (R05640, EC 1.14.14.154). Catalysed by sterol 14alpha-demethylase: 112564918.
6) 4,4-Dimethyl-5alpha-cholesta-8,14,24-trien-3beta-ol => 14-Demethyllanosterol. 14-Demethyllanosterol + NADP+ <=> 4,4-Dimethyl-5alpha-cholesta-8,14,24-trien-3beta-ol + NADPH + H+ (R05639, EC 1.3.1.70). Catalysed by Delta14-sterol reductase (lamin-B receptor): 112562689.
7) 14-Demethyllanosterol => 4alpha-Methylzymosterol-4-carboxylate. 14-Demethyllanosterol + 6 Ferrocytochrome b5 + 3 Oxygen + 6 H+ <=> 4alpha-Methylzymosterol-4-carboxylate + 6 Ferricytochrome b5 + 4 H2O (R07509, EC 1.14.18.9). Catalysed by methylsterol monooxygenase: 112556490.
8) 4alpha-Methylzymosterol-4-carboxylate => 3-Keto-4-methylzymosterol. 4alpha-Methylzymosterol-4-carboxylate + NADP+ <=> 3-Keto-4-methylzymosterol + NADPH + H+ + CO2 (R07494, EC 1.1.1.170). Catalysed by sterol-4alpha-carboxylate 3-dehydrogenase (decarboxylating): 112560719.
9) 3-Keto-4-methylzymosterol => 4alpha-Methylzymosterol. 3-Keto-4-methylzymosterol + NADPH + H+ <=> 4alpha-Methylzymosterol + NADP+ (R07495, EC 1.1.1.270). Catalysed by 17beta-estradiol 17-dehydrogenase / 3beta-hydroxysteroid 3-dehydrogenase: 112564142.
10) 4alpha-Methylzymosterol => 4alpha-Carboxy-5alpha-cholesta-8,24-dien-3beta-ol. 4alpha-Methylzymosterol + 6 Ferrocytochrome b5 + 3 Oxygen + 6 H+ <=> 4alpha-Carboxy-5alpha-cholesta-8,24-dien-3beta-ol + 6 Ferricytochrome b5 + 4 H2O (R12403, EC 1.14.18.9). Catalysed by methylsterol monooxygenase: 112556490.
11) 4alpha-Carboxy-5alpha-cholesta-8,24-dien-3beta-ol => Zymosterone. 4alpha-Carboxy-5alpha-cholesta-8,24-dien-3beta-ol + NADP+ <=> Zymosterone + NADPH + H+ + CO2 (R12404, EC 1.1.1.170). Catalysed by sterol-4alpha-carboxylate 3-dehydrogenase (decarboxylating): 112560719.
12) Zymosterone => Zymosterol. Zymosterone + NADPH + H+ <=> Zymosterol + NADP+ (R12405, EC 1.1.1.270). Catalysed by 17beta-estradiol 17-dehydrogenase / 3beta-hydroxysteroid 3-dehydrogenase: 112564142.
13) Zymosterol <=> 5alpha-Cholest-8-en-3beta-ol. Zymosterol + NADPH + H+ <=> 5alpha-Cholest-8-en-3beta-ol + NADP+ (R07498, EC 1.3.1.72). Catalysed by Delta24-sterol reductase: 112574560.
14) 5alpha-Cholest-8-en-3beta-ol => Lathosterol. Lathosterol <=> 5alpha-Cholest-8-en-3beta-ol (R03353, EC 5.3.3.5). Catalysed by cholestenol Delta-isomerase: 112571534.
15) Lathosterol => 7-Dehydrocholesterol. Lathosterol + 2 Ferrocytochrome b5 + Oxygen + 2 H+ <=> 7-Dehydrocholesterol + 2 Ferricytochrome b5 + 2 H2O (R07215, EC 1.14.19.20). Catalysed by Delta7-sterol 5-desaturase: 112567998.
16) 7-Dehydrocholesterol => Cholesterol. Cholesterol + NAD+ <=> 7-Dehydrocholesterol + NADH + H+ (R01451, EC 1.3.1.21). Catalysed by 7-dehydrocholesterol reductase: 112574082, 112574092. Alternatively: Cholesterol + NADP+ <=> 7-Dehydrocholesterol + NADPH + H+ (R01456, EC 1.3.1.21). Catalysed by 7-dehydrocholesterol reductase: 112574082, 112574092.

Further reactions
- Obtusifoliol => 4alpha-Methyl-5alpha-ergosta-8,14,24(28)-trien-3beta-ol. Obtusifoliol + 3 [Reduced NADPH---hemoprotein reductase] + 3 Oxygen <=> 4alpha-Methyl-5alpha-ergosta-8,14,24(28)-trien-3beta-ol + Formate + 3 [Oxidized NADPH---hemoprotein reductase] + 4 H2O (R05731, EC 1.14.14.154). Catalysed by sterol 14alpha-demethylase: 112564918.
- 4alpha-Methylfecosterol <=> 24-Methylenelophenol (R07484, EC 5.3.3.5). Catalysed by cholestenol Delta-isomerase: 112571534.
- Delta7-Avenasterol => 5-Dehydroavenasterol. Delta7-Avenasterol + 2 Ferrocytochrome b5 + Oxygen + 2 H+ <=> 5-Dehydroavenasterol + 2 Ferricytochrome b5 + 2 H2O (R07486, EC 1.14.19.20). Catalysed by Delta7-sterol 5-desaturase: 112567998.
- 5-Dehydroavenasterol <=> Isofucosterol (R07487, EC 1.3.1.21). Catalysed by 7-dehydrocholesterol reductase: 112574082, 112574092.
- Isofucosterol => beta-Sitosterol. Isofucosterol + NADPH + H+ <=> beta-Sitosterol + NADP+ (R07488, EC 1.3.1.-). Catalysed by Delta24-sterol reductase: 112574560.
- Episterol => 5-Dehydroepisterol. Episterol + 2 Ferrocytochrome b5 + Oxygen + 2 H+ <=> 5-Dehydroepisterol + 2 Ferricytochrome b5 + 2 H2O (R07491, EC 1.14.19.20). Catalysed by Delta7-sterol 5-desaturase: 112567998.
- 5-Dehydroepisterol <=> 24-Methylenecholesterol (R07492, EC 1.3.1.21). Catalysed by 7-dehydrocholesterol reductase: 112574082, 112574092.
- 24-Methylenecholesterol => Campesterol. 24-Methylenecholesterol + NADPH + H+ <=> Campesterol + NADP+ (R07493, EC 1.3.1.-). Catalysed by Delta24-sterol reductase: 112574560.
- Episterol => 5,7,24(28)-Ergostatrienol. Episterol + 2 Ferrocytochrome b5 + Oxygen + 2 H+ <=> 5,7,24(28)-Ergostatrienol + 2 Ferricytochrome b5 + 2 H2O (R07505). Catalysed by Delta7-sterol 5-desaturase: 112567998.
- 24-Methylenecholesterol => 24-epi-Campesterol. 24-Methylenecholesterol + NADPH + H+ <=> 24-epi-Campesterol + NADP+ (R11096, EC 1.3.1.-). Catalysed by Delta24-sterol reductase: 112574560.
- Lanosterol <=> 24,25-Dihydrolanosterol. Lanosterol + NADPH + H+ <=> 24,25-Dihydrolanosterol + NADP+ (R03689, EC 1.3.1.72). Catalysed by Delta24-sterol reductase: 112574560.
- Lanosterol => 4,4-Dimethyl-5alpha-cholesta-8,14,24-trien-3beta-ol. Lanosterol + 6 Reduced ferredoxin + 6 H+ + 3 Oxygen <=> 4,4-Dimethyl-5alpha-cholesta-8,14,24-trien-3beta-ol + Formate + 6 Oxidized ferredoxin + 4 H2O (R12323, EC 1.14.15.36). Catalysed by sterol 14alpha-demethylase: 112564918.
- 14-Demethyllanosterol <=> 4,4-Dimethyl-5alpha-cholesta-8-en-3beta-ol. 14-Demethyllanosterol + NADPH + H+ <=> 4,4-Dimethyl-5alpha-cholesta-8-en-3beta-ol + NADP+ (R07499, EC 1.3.1.72). Catalysed by Delta24-sterol reductase: 112574560.
- Zymosterol <=> 5alpha-Cholesta-7,24-dien-3beta-ol (R04804, EC 5.3.3.5). Catalysed by cholestenol Delta-isomerase: 112571534.
- 7-Dehydrodesmosterol <=> 7-Dehydrocholesterol. 7-Dehydrodesmosterol + NADPH + H+ <=> 7-Dehydrocholesterol + NADP+ (R07507, EC 1.3.1.72). Catalysed by Delta24-sterol reductase: 112574560.
- Lathosterol <=> 5alpha-Cholesta-7,24-dien-3beta-ol. Lathosterol + NADP+ <=> 5alpha-Cholesta-7,24-dien-3beta-ol + NADPH + H+ (R05703, EC 1.3.1.72). Catalysed by Delta24-sterol reductase: 112574560.
- Cholesterol <=> Desmosterol. Cholesterol + NADP+ <=> Desmosterol + H+ + NADPH (R01457, EC 1.3.1.72). Catalysed by Delta24-sterol reductase: 112574560.
- Cholesterol <=> Cholesterol ester. Acyl-CoA + Cholesterol <=> CoA + Cholesterol ester (R01461, EC 2.3.1.26). Catalysed by sterol O-acyltransferase: 112563801.
- Cholesterol ester => Cholesterol. Cholesterol ester + H2O <=> Cholesterol + Fatty acid (R01462, EC 3.1.1.13). Catalysed by lysosomal acid lipase/cholesteryl ester hydrolase: 112559927; bile salt-stimulated lipase: 112557514, 112557589, 112557951.
